MapMan bin: External stimuli response > pathogen > pattern-triggered immunity (PTI) network > nematode elicitor response > receptor protein kinase (NILR)
Species: Beta vulgaris
Database: MapMan bin assignment (PLAZA 5.0)
Identifier: 26.9.1.3.1
Parent bin: External stimuli response > pathogen > pattern-triggered immunity (PTI) network > nematode elicitor response

Genes assigned to this bin (1):
- EL10Ac5g11076
